Organism: Daedalea quercina L-15889. Proteins placed by automatic annotation (unreviewed entries).

Sub-pathway: 5-aminolevulinate from glycine
Step 1 of 1: 5-aminolevulinate synthase (EC 2.3.1.37). Genes: DAEQUDRAFT_664139 (A0A165SYB1)
  succinyl-CoA + glycine + H(+) = 5-aminolevulinate + CO2 + CoA [RHEA:12921]

Sub-pathway: coproporphyrinogen-III from 5-aminolevulinate
Step 1 of 4: porphobilinogen synthase (EC 4.2.1.24). Genes: DAEQUDRAFT_724784 (A0A165RQ76)
  2 5-aminolevulinate = porphobilinogen + 2 H2O + H(+) [RHEA:24064]
Step 4 of 4: uroporphyrinogen decarboxylase (EC 4.1.1.37). Genes: DAEQUDRAFT_753879 (A0A165U5S7)
  uroporphyrinogen III + 4 H(+) = coproporphyrinogen III + 4 CO2 [RHEA:19865]

Sub-pathway: protoporphyrin-IX from protoporphyrinogen-IX
Step 1 of 1: protoporphyrinogen oxidase (EC 1.3.3.4). Genes: DAEQUDRAFT_726013 (A0A165QWS5)
  protoporphyrinogen IX + 3 O2 = protoporphyrin IX + 3 H2O2 [RHEA:25576]

Not placed at a step:
Other members. Genes: DAEQUDRAFT_740870 (A0A165M0J7), DAEQUDRAFT_726511 (A0A165QJ73)

Pathway: protoporphyrin-IX biosynthesis (porphyrin-containing compound metabolism) in Daedalea quercina L-15889.
